CMP-3-deoxy-D-manno-octulosonate biosynthesis in Ectothiorhodospira haloalkaliphila

Class: Nucleotide-sugar biosynthesis. Proteins placed by automatic annotation (unreviewed entries).

Sub-pathway: CMP-3-deoxy-D-manno-octulosonate from 3-deoxy-D-manno-octulosonate and CTP
Step 1 of 1: 3-deoxy-manno-octulosonate cytidylyltransferase (EC 2.7.7.38). Genes: kdsB (M911_06645, W8KTH2)
  3-deoxy-alpha-D-manno-oct-2-ulosonate + CTP = CMP-3-deoxy-beta-D-manno-octulosonate + diphosphate [RHEA:23448]
